# Cell cycle organisation > cell cycle control > cyclin-dependent regulation > cyclin-dependent protein kinase complex > catalytic component CDKB

Organism: Avicennia marina
Source: MapMan bin assignment (PLAZA 5.0)

Genes assigned to this bin (2):
- MSTRG.18922
- MSTRG.24901

Identifier: 13.1.1.2.2
Parent bin: Cell cycle organisation > cell cycle control > cyclin-dependent regulation > cyclin-dependent protein kinase complex
